Methane metabolism - Halomonas qaidamensis
KEGG pathway hqd00680
Organism: Halomonas qaidamensis (Prokaryotes > Bacteria > other Gammaproteobacteria > Halomonas)
Genes are placed on KEGG's reference pathway by orthology. The organism may not use every step.
Class: Metabolism > Energy metabolism

[Serine biosynthesis, glycerate-3P => serine (module M00020, complete in this genome)]
(1) 3-Phospho-D-glycerate => 3-Phosphonooxypyruvate. 3-Phospho-D-glycerate + NAD+ <=> 3-Phosphonooxypyruvate + NADH + H+ (R01513, EC 1.1.1.95). Catalysed by D-3-phosphoglycerate dehydrogenase / 2-oxoglutarate reductase: serA (K1Y77_15345).
(2) 3-Phosphonooxypyruvate => O-Phospho-L-serine. O-Phospho-L-serine + 2-Oxoglutarate <=> 3-Phosphonooxypyruvate + L-Glutamate (R04173, EC 2.6.1.52). Catalysed by phosphoserine aminotransferase: serC (K1Y77_08975).
(3) O-Phospho-L-serine => L-Serine. O-Phospho-L-serine + H2O <=> L-Serine + Orthophosphate (R00582, EC 3.1.3.3). Catalysed by phosphoserine phosphatase: serB (K1Y77_10570).

[Formaldehyde assimilation, serine pathway (module M00346, partly present)]
(1) Glycine => L-Serine. 5,10-Methylenetetrahydrofolate + Glycine + H2O <=> Tetrahydrofolate + L-Serine (R00945, EC 2.1.2.1). Catalysed by glycine hydroxymethyltransferase: K1Y77_11590.
(2) L-Serine => Hydroxypyruvate. Reaction R00588. No gene is listed for this step.
(3) Hydroxypyruvate => D-Glycerate. D-Glycerate + NAD+ <=> Hydroxypyruvate + NADH + H+ (R01388, EC 1.1.1.29). Catalysed by glycerate dehydrogenase: K1Y77_08580.
(4) D-Glycerate => 2-Phospho-D-glycerate. D-Glycerate + ATP <=> 2-Phospho-D-glycerate + ADP (R08572, EC 2.7.1.165). Catalysed by glycerate 2-kinase: K1Y77_06430.
(5) 2-Phospho-D-glycerate <=> Phosphoenolpyruvate. 2-Phospho-D-glycerate <=> Phosphoenolpyruvate + H2O (R00658, EC 4.2.1.11). Catalysed by enolase 1/2/3: eno (K1Y77_03510).
(6) Phosphoenolpyruvate => Oxaloacetate. Orthophosphate + Oxaloacetate <=> H2O + Phosphoenolpyruvate + CO2 (R00345, EC 4.1.1.31). Catalysed by phosphoenolpyruvate carboxylase: ppc (K1Y77_09640).
(7) Oxaloacetate => (S)-Malate. (S)-Malate + NAD+ <=> Oxaloacetate + NADH + H+ (R00342, EC 1.1.1.37). Catalysed by malate dehydrogenase: K1Y77_11375.
(8) (S)-Malate => L-Malyl-CoA. Reaction R01256. No gene is listed for this step.
(9) L-Malyl-CoA => Glyoxylate. Reaction R00473. No gene is listed for this step.
(10) Glyoxylate => Glycine. Reaction R00588. No gene is listed for this step.

[Formaldehyde assimilation, ribulose monophosphate pathway (module M00345, partly present)]
(1) D-Ribulose 5-phosphate + Formaldehyde => D-arabino-Hex-3-ulose 6-phosphate. Reaction R05338. No gene is listed for this step.
(2) D-arabino-Hex-3-ulose 6-phosphate => D-Fructose 6-phosphate. Reaction R05339. No gene is listed for this step.
(3) D-Fructose 6-phosphate => D-Fructose 1,6-bisphosphate. ATP + D-Fructose 6-phosphate <=> ADP + D-Fructose 1,6-bisphosphate (R00756, EC 2.7.1.11). Catalysed by ATP-dependent phosphofructokinase / diphosphate-dependent phosphofructokinase: K1Y77_09100.
(4) D-Fructose 1,6-bisphosphate <=> D-Glyceraldehyde 3-phosphate. D-Fructose 1,6-bisphosphate <=> Glycerone phosphate + D-Glyceraldehyde 3-phosphate (R01068, EC 4.1.2.13). Catalysed by fructose-bisphosphate aldolase, class II: fba (K1Y77_00240).

[Further reactions]
  Acetate <=> Acetyl phosphate. ATP + Acetate <=> ADP + Acetyl phosphate (R00315, EC 2.7.2.1). Catalysed by acetate kinase: K1Y77_04345, K1Y77_09220.
  Acetyl phosphate <=> Acetyl-CoA. Acetyl-CoA + Orthophosphate <=> CoA + Acetyl phosphate (R00230, EC 2.3.1.8). Catalysed by phosphate acetyltransferase: K1Y77_09225; phosphate acetyltransferase: pta (K1Y77_04340).
  Acetate <=> Acetyl-CoA. ATP + Acetate + CoA <=> AMP + Diphosphate + Acetyl-CoA (R00235, EC 6.2.1.1). Catalysed by acetyl-CoA synthetase: K1Y77_06050, acs (K1Y77_13575).
  (2R)-3-Sulfolactate => 3-Sulfopyruvate. (2R)-3-Sulfolactate + NAD+ <=> 3-Sulfopyruvate + NADH + H+ (R07136, EC 1.1.1.37). Catalysed by malate dehydrogenase: K1Y77_11375.
  L-Serine => 5,10-Methylenetetrahydromethanopterin. L-Serine + 5,6,7,8-Tetrahydromethanopterin <=> 5,10-Methylenetetrahydromethanopterin + Glycine + H2O (R09099, EC 2.1.2.1). Catalysed by glycine hydroxymethyltransferase: K1Y77_11590.
  2-Phospho-D-glycerate <=> 3-Phospho-D-glycerate (R01518, EC 5.4.2.12). Catalysed by 2,3-bisphosphoglycerate-independent phosphoglycerate mutase: gpmI (K1Y77_00145).
  Formate => CO2. Formate + NAD+ <=> H+ + CO2 + NADH (R00519, EC 1.17.1.9). Catalysed by formate dehydrogenase major subunit: fdhF (K1Y77_05685), K1Y77_15915; formate dehydrogenase iron-sulfur subunit: fdh3B (K1Y77_15910); formate dehydrogenase subunit gamma: K1Y77_15905.
  Pyruvate => Phosphoenolpyruvate. ATP + Pyruvate + H2O <=> AMP + Phosphoenolpyruvate + Orthophosphate (R00199, EC 2.7.9.2). Catalysed by pyruvate, water dikinase: ppsA (K1Y77_07485).
  S-(Hydroxymethyl)glutathione => S-Formylglutathione. S-(Hydroxymethyl)glutathione + NAD+ <=> S-Formylglutathione + NADH + H+ (R06983, EC 1.1.1.284). Catalysed by S-(hydroxymethyl)glutathione dehydrogenase / alcohol dehydrogenase: K1Y77_12830.
  S-Formylglutathione => Formate. S-Formylglutathione + H2O <=> Formate + Glutathione (R00527, EC 3.1.2.12). Catalysed by S-formylglutathione hydrolase: fghA (K1Y77_12825).

[Modules complete in this genome]
  Serine biosynthesis, glycerate-3P => serine (M00020)
